Glycolysis in Holzapfeliella floricola DSM 23037 = JCM 16512

Class: Carbohydrate degradation. Proteins placed by automatic annotation (unreviewed entries).

Sub-pathway: D-glyceraldehyde 3-phosphate and glycerone phosphate from D-glucose
Step 2 of 4: glucose-6-phosphate isomerase (EC 5.3.1.9). Genes: pgi (FC86_GL000644, A0A0R2DJB1)
  alpha-D-glucose 6-phosphate = beta-D-fructose 6-phosphate [RHEA:11816]
Step 3 of 4: 6-phosphofructokinase (EC 2.7.1.11). Genes: pfkA (FC86_GL000751, A0A0R2DT35)
  beta-D-fructose 6-phosphate + ATP = beta-D-fructose 1,6-bisphosphate + ADP + H(+) [RHEA:16109]

Sub-pathway: D-glyceraldehyde 3-phosphate from glycerone phosphate
Step 1 of 1: triose-phosphate isomerase (EC 5.3.1.1). Genes: tpiA (FC86_GL000606, A0A0R2DHJ1)
  D-glyceraldehyde 3-phosphate = dihydroxyacetone phosphate [RHEA:18585]

Sub-pathway: pyruvate from D-glyceraldehyde 3-phosphate
Step 2 of 5: phosphoglycerate kinase (EC 2.7.2.3). Genes: pgk (FC86_GL000605, A0A0R2DTP0)
  (2R)-3-phosphoglycerate + ATP = (2R)-3-phospho-glyceroyl phosphate + ADP [RHEA:14801]
Step 3 of 5: phosphoglycerate mutase (2,3-diphosphoglycerate-dependent) (EC 5.4.2.11); phosphoglycerate mutase (2,3-diphosphoglycerate-independent) (EC 5.4.2.12). Genes: gpmA (FC86_GL000347, A0A0R2DJL2), gpmA (FC86_GL000457, A0A0R2DTU6)
  (2R)-2-phosphoglycerate = (2R)-3-phosphoglycerate [RHEA:15901]
Step 4 of 5: phosphopyruvate hydratase (EC 4.2.1.11). Genes: eno (FC86_GL000607, A0A0R2DHB2)
  (2R)-2-phosphoglycerate = phosphoenolpyruvate + H2O [RHEA:10164]
Step 5 of 5: pyruvate kinase (EC 2.7.1.40). Genes: FC86_GL000752 (A0A0R2DU02)
  pyruvate + ATP = phosphoenolpyruvate + ADP + H(+) [RHEA:18157]
